Cobalamine/B12 biosynthesis in Halopseudomonas nanhaiensis SCS 2-3

Genome GCF_020025155.1 (Gammaproteobacteria); 10 of 24 orthologous groups present.

- CysG, Uroporphyrinogen-III C-methyltransferase (COG0007; EC 2.1.1.107): KEM63_RS06195 (WP_223655319.1, 251 aa), KEM63_RS08600 (WP_223650715.1, 470 aa)
  uroporphyrinogen III + 2 S-adenosyl-L-methionine = precorrin-2 + 2 S-adenosyl-L-homocysteine + H(+)
- CobB, Cobyrinic acid a,c-diamide synthase (COG1797; EC 6.3.5.9;EC6.3.5.11): KEM63_RS09725 (WP_223651135.1, 430 aa)
  hydrogenobyrinate + 2 L-glutamine + 2 ATP + 2 H2O = hydrogenobyrinate a,c-diamide + 2 L-glutamate + 2 ADP + 2 phosphate + 2 H(+); cob(II)yrinate + 2 L-glutamine + 2 ATP + 2 H2O = cob(II)yrinate a,c diamide + 2 L-glutamate + 2 ADP + 2 phosphate + 2 H(+)
- CobN, Cobalamin biosynthesis protein CobN, Mg-chelatase (COG1429; EC 6.6.1.2): KEM63_RS01490 (WP_223654288.1, 1424 aa)
  hydrogenobyrinate a,c-diamide + Co(2+) + ATP + H2O = cob(II)yrinate a,c diamide + ADP + phosphate + 5 H(+)
- BtuR, ATP:corrinoid adenosyltransferase (COG2109; EC 2.5.1.17): KEM63_RS09730 (WP_223651144.1, 202 aa)
  (1) 2 cob(II)alamin + reduced [electron-transfer flavoprotein] + 2 ATP = 2 adenosylcob(III)alamin + 2 triphosphate + oxidized [electron-transfer flavoprotein] + 3 H(+). (2) 2 cob(II)yrinate a,c diamide + reduced [electron-transfer flavoprotein] + 2 ATP = 2 adenosylcob(III)yrinate a,c-diamide + 2 triphosphate + oxidized [electron-transfer flavoprotein] + 3 H(+)
- PduO, Cob(II)alamin adenosyltransferase (COG2096; EC 2.5.1.17): KEM63_RS12625 (WP_223652155.1, 190 aa)
  (1) 2 cob(II)alamin + reduced [electron-transfer flavoprotein] + 2 ATP = 2 adenosylcob(III)alamin + 2 triphosphate + oxidized [electron-transfer flavoprotein] + 3 H(+). (2) 2 cob(II)yrinate a,c diamide + reduced [electron-transfer flavoprotein] + 2 ATP = 2 adenosylcob(III)yrinate a,c-diamide + 2 triphosphate + oxidized [electron-transfer flavoprotein] + 3 H(+)
- CobQ, Cobyric acid synthase (COG1492; EC 6.3.5.10): KEM63_RS09700 (WP_223651125.1, 485 aa)
  adenosylcob(III)yrinate a,c-diamide + 4 L-glutamine + 4 ATP + 4 H2O = adenosylcob(III)yrate + 4 L-glutamate + 4 ADP + 4 phosphate + 4 H(+)
- CbiB, Cobalamin biosynthesis protein CobD/CbiB (COG1270; EC 6.3.1.10): KEM63_RS09710 (WP_223651129.1, 300 aa)
  (1) (R)-1-aminopropan-2-yl phosphate + adenosylcob(III)yrate + ATP = adenosylcob(III)inamide phosphate + ADP + phosphate + H(+). (2) (R)-1-aminopropan-2-ol + adenosylcob(III)yrate + ATP = adenosylcob(III)inamide + ADP + phosphate + H(+)
- CobU, Adenosyl cobinamide kinase/adenosyl cobinamide phosphate guanylyltransferase (COG2087; EC 2.7.7.62;EC 2.7.1.156): KEM63_RS09695 (WP_223651123.1, 173 aa)
  adenosylcob(III)inamide phosphate + GTP + H(+) = adenosylcob(III)inamide-GDP + diphosphate; (1) adenosylcob(III)inamide + GTP = adenosylcob(III)inamide phosphate + GDP + H(+). (2) adenosylcob(III)inamide + ATP = adenosylcob(III)inamide phosphate + ADP + H(+)
- CobS, Cobalamin synthase CobS (adenosylcobinamide-GDP ribazoletransferase) (COG0368; EC 2.7.8.26): KEM63_RS09680 (WP_223651118.1, 246 aa)
  (1) alpha-ribazole + adenosylcob(III)inamide-GDP = adenosylcob(III)alamin + GMP + H(+). (2) alpha-ribazole 5'-phosphate + adenosylcob(III)inamide-GDP = adenosylcob(III)alamin 5'-phosphate + GMP + H(+)
- CobT, NaMN:DMB phosphoribosyltransferase (COG2038; EC 2.4.2.21): KEM63_RS09690 (WP_223651121.1, 352 aa)
  5,6-dimethylbenzimidazole + nicotinate beta-D-ribonucleotide = alpha-ribazole 5'-phosphate + nicotinate + H(+)
Not found in this genome: CobF (COG2243), CobJ (COG1010), CobM (COG2875), CobK (COG2099), CobL (COG2241), CobL (COG2242), CobH (COG2082), CobT2 (COG4547), CobY (COG2266), CbiK (COG4822), SirB (COG2138), CbiG (COG2073), CbiD (COG1903), CbiZ (COG1865)
